A KEGG organism pathway
Organism: Azospirillum brasilense Az39 (Prokaryotes > Bacteria > Alphaproteobacteria > Azospirillum)
Projected from a reference pathway through KEGG orthologs, so not all of it need apply to this organism.

Genes
- ABAZ39_06935: 16S ribosomal RNA [K01977]
- ABAZ39_13275: 16S ribosomal RNA [K01977]
- ABAZ39_15090: 16S ribosomal RNA [K01977]
- ABAZ39_15930: 16S ribosomal RNA [K01977]
- ABAZ39_20730: 16S ribosomal RNA [K01977]
- ABAZ39_21670: 16S ribosomal RNA [K01977]
- ABAZ39_26570: 16S ribosomal RNA [K01977]
- ABAZ39_31750: 16S ribosomal RNA [K01977]
- ABAZ39_32260: 16S ribosomal RNA [K01977]
- ABAZ39_06920: 23S ribosomal RNA [K01980]
- ABAZ39_13260: 23S ribosomal RNA [K01980]
- ABAZ39_15075: 23S ribosomal RNA [K01980]
- ABAZ39_15945: 23S ribosomal RNA [K01980]
- ABAZ39_20725: 23S ribosomal RNA [K01980]
- ABAZ39_21655: 23S ribosomal RNA [K01980]
- ABAZ39_26555: 23S ribosomal RNA [K01980]
- ABAZ39_31735: 23S ribosomal RNA [K01980]
- ABAZ39_32245: 23S ribosomal RNA [K01980]
- ABAZ39_06915: 5S ribosomal RNA [K01985]
- ABAZ39_13255: 5S ribosomal RNA [K01985]
- ABAZ39_15070: 5S ribosomal RNA [K01985]
- ABAZ39_15950: 5S ribosomal RNA [K01985]
- ABAZ39_21650: 5S ribosomal RNA [K01985]
- ABAZ39_26550: 5S ribosomal RNA [K01985]
- ABAZ39_31730: 5S ribosomal RNA [K01985]
- ABAZ39_32240: 5S ribosomal RNA [K01985]
- ABAZ39_01200: 30S ribosomal protein S1 [K02945]
- ABAZ39_08235: 30S ribosomal protein S2 [K02967]
- ABAZ39_03660: 30S ribosomal protein S3 [K02982]
- ABAZ39_11225: 30S ribosomal protein S4 [K02986]
- ABAZ39_03715: 30S ribosomal protein S5 [K02988]
- ABAZ39_06285: 30S ribosomal protein S6 [K02990]
- ABAZ39_03610: 30S ribosomal protein S7 [K02992]
- ABAZ39_03700: 30S ribosomal protein S8 [K02994]
- ABAZ39_07770: 30S ribosomal protein S9 [K02996]
- rpsJ (ABAZ39_03625): 30S ribosomal protein S10 [K02946]
- ABAZ39_08705: 30S ribosomal protein S11 [K02948]
- ABAZ39_03605: 30S ribosomal protein S12 [K02950]
- ABAZ39_08710: 30S ribosomal protein S13 [K02952]
- ABAZ39_03695: 30S ribosomal protein S14 [K02954]
- ABAZ39_14465: 30S ribosomal protein S15 [K02956]
- ABAZ39_01610: 30S ribosomal protein S16 [K02959]
- ABAZ39_03675: 30S ribosomal protein S17 [K02961]
- ABAZ39_06280: 30S ribosomal protein S18 [K02963]
- ABAZ39_03650: 30S ribosomal protein S19 [K02965]
- ABAZ39_14590: 30S ribosomal protein S20 [K02968]
- ABAZ39_09110: 30S ribosomal protein S21 [K02970]
- ABAZ39_28045: 30S ribosomal protein S21 [K02970]
- ABAZ39_03575: 50S ribosomal protein L1 [K02863]
- rplB (ABAZ39_03645): 50S ribosomal protein L2 [K02886]
- ABAZ39_03630: 50S ribosomal protein L3 [K02906]
- ABAZ39_03635: 50S ribosomal protein L4 [K02926]
- ABAZ39_03690: 50S ribosomal protein L5 [K02931]
- ABAZ39_03705: 50S ribosomal protein L6 [K02933]
- ABAZ39_06270: 50S ribosomal protein L9 [K02939]
- ABAZ39_03580: 50S ribosomal protein L10 [K02864]
- ABAZ39_03570: 50S ribosomal protein L11 [K02867]
- ABAZ39_03585: 50S ribosomal protein L7 [K02935]
- ABAZ39_07775: 50S ribosomal protein L13 [K02871]
- ABAZ39_03680: 50S ribosomal protein L14 [K02874]
- ABAZ39_03725: 50S ribosomal protein L15 [K02876]
- ABAZ39_03665: 50S ribosomal protein L16 [K02878]
- ABAZ39_08695: 50S ribosomal protein L17 [K02879]
- ABAZ39_03710: 50S ribosomal protein L18 [K02881]
- ABAZ39_01625: 50S ribosomal protein L19 [K02884]
- rplT (ABAZ39_00360): 50S ribosomal protein L20 [K02887]
- ABAZ39_02210: 50S ribosomal protein L21 [K02888]
- ABAZ39_03655: 50S ribosomal protein L22 [K02890]
- ABAZ39_03640: 50S ribosomal protein L23 [K02892]
- ABAZ39_03685: 50S ribosomal protein L24 [K02895]
- ABAZ39_31560: 50S ribosomal protein L25 [K02897]
- ABAZ39_02205: 50S ribosomal protein L27 [K02899]
- ABAZ39_15395: 50S ribosomal protein L28 [K02902]
- ABAZ39_03670: 50S ribosomal protein L29 [K02904]
- ABAZ39_03720: 50S ribosomal protein L30 [K02907]
- ABAZ39_03785: 50S ribosomal protein L31 [K02909]
- ABAZ39_05955: 50S ribosomal protein L32 [K02911]
- ABAZ39_19485: 50S ribosomal protein L33 [K02913]
- rpmH (ABAZ39_01420): 50S ribosomal protein L34 [K02914]
- ABAZ39_00355: 50S ribosomal protein L35 [K02916]
- rpmJ (ABAZ39_09865): 50S ribosomal protein L36 [K02919]

The pathway described above: Ribosome - Azospirillum brasilense Az39
KEGG pathway abq03010
Class: Genetic Information Processing > Translation
